Cysteine and methionine metabolism - Tropheryma whipplei Twist
KEGG pathway twh00270
Organism: Tropheryma whipplei Twist (Prokaryotes > Bacteria > Actinomycetota > Tropheryma)
The steps and any description are KEGG's general ones. This genome's genes are matched to them by orthology.
Class: Metabolism > Amino acid metabolism

## Methionine biosynthesis, aspartate => homoserine => methionine (module M00017, partly present)
Step 1: L-Aspartate => 4-Phospho-L-aspartate. ATP + L-Aspartate <=> ADP + 4-Phospho-L-aspartate (R00480, EC 2.7.2.4). Catalysed by aspartate kinase: ask (TWT_708).
Step 2: 4-Phospho-L-aspartate => L-Aspartate 4-semialdehyde. L-Aspartate 4-semialdehyde + Orthophosphate + NADP+ <=> 4-Phospho-L-aspartate + NADPH + H+ (R02291, EC 1.2.1.11). Catalysed by aspartate-semialdehyde dehydrogenase: asd (TWT_707).
Step 3: L-Aspartate 4-semialdehyde <=> L-Homoserine. L-Homoserine + NAD+ <=> L-Aspartate 4-semialdehyde + NADH + H+ (R01773, EC 1.1.1.3). Catalysed by homoserine dehydrogenase: thrA (TWT_439). Alternatively: L-Homoserine + NADP+ <=> L-Aspartate 4-semialdehyde + NADPH + H+ (R01775, EC 1.1.1.3). Catalysed by homoserine dehydrogenase: thrA.
Step 4: L-Homoserine <=> O-Succinyl-L-homoserine. Reaction R01777. No gene is listed for this step.
Step 5: O-Succinyl-L-homoserine => L-Cystathionine. Reaction R03260. No gene is listed for this step.
Step 6: From the product of step 3: L-Homoserine => O-Phospho-L-homoserine. ATP + L-Homoserine <=> ADP + O-Phospho-L-homoserine (R01771, EC 2.7.1.39). Catalysed by homoserine kinase: thrB (TWT_437).
Step 7: O-Phospho-L-homoserine => L-Cystathionine. Reaction R13363. No gene is listed for this step.
Step 8: L-Cystathionine => L-Homocysteine. Reaction R01286. No gene is listed for this step.
Step 9: L-Homocysteine => L-Methionine. 5-Methyltetrahydropteroyltri-L-glutamate + L-Homocysteine <=> Tetrahydropteroyltri-L-glutamate + L-Methionine (R04405, EC 2.1.1.14). Catalysed by 5-methyltetrahydropteroyltriglutamate--homocysteine methyltransferase: metE (TWT_162).

## Further reactions
  L-Methionine => S-Adenosyl-L-methionine. Orthophosphate + Diphosphate + S-Adenosyl-L-methionine <=> ATP + L-Methionine + H2O (R00177, EC 2.5.1.6). Catalysed by S-adenosylmethionine synthetase: metK (TWT_360).
  2-Oxobutanoate <=> (S)-2-Aminobutanoate. (S)-2-Aminobutanoate + 2-Oxoglutarate <=> 2-Oxobutanoate + L-Glutamate (R10991, EC 2.6.1.42). Catalysed by branched-chain amino acid aminotransferase: ilvE (TWT_208).
  Mercaptopyruvate => Pyruvate. Mercaptopyruvate + Thioredoxin <=> Hydrogen sulfide + Pyruvate + Thioredoxin disulfide (R03105, EC 2.8.1.2). Catalysed by thiosulfate/3-mercaptopyruvate sulfurtransferase: sseA (TWT_390).
